Vitamin B6 metabolism - Flavobacterium azooxidireducens
KEGG pathway faz00750
Organism: Flavobacterium azooxidireducens (Prokaryotes > Bacteria > Bacteroidota > Flavobacterium)
Projected from a reference pathway through KEGG orthologs, so not all of it need apply to this organism.
Class: Metabolism > Metabolism of cofactors and vitamins

Reactions
  2-Oxo-3-hydroxy-4-phosphobutanoate <=> O-Phospho-4-hydroxy-L-threonine. O-Phospho-4-hydroxy-L-threonine + 2-Oxoglutarate <=> 2-Oxo-3-hydroxy-4-phosphobutanoate + L-Glutamate (R05085, EC 2.6.1.52). Catalysed by phosphoserine aminotransferase: serC (M0M57_13755).
  3-Amino-2-oxopropyl phosphate => Pyridoxine phosphate. 3-Amino-2-oxopropyl phosphate + 1-Deoxy-D-xylulose 5-phosphate <=> Pyridoxine phosphate + Orthophosphate + 2 H2O (R05838, EC 2.6.99.2). Catalysed by pyridoxine 5-phosphate synthase: M0M57_04400.
  Pyridoxine phosphate => Pyridoxal phosphate. Pyridoxine phosphate + Oxygen <=> Hydrogen peroxide + Pyridoxal phosphate (R00278, EC 1.4.3.5). Catalysed by pyridoxamine 5'-phosphate oxidase: pdxH (M0M57_01615).
  O-Phospho-4-hydroxy-L-threonine => 4-Hydroxy-L-threonine. O-Phospho-4-hydroxy-L-threonine + H2O <=> 4-Hydroxy-L-threonine + Orthophosphate (R05086, EC 4.2.3.1). Catalysed by threonine synthase: thrC (M0M57_11460).
  Pyridoxine <=> Pyridoxal. Pyridoxine + Oxygen <=> Pyridoxal + Hydrogen peroxide (R01711, EC 1.4.3.5). Catalysed by pyridoxamine 5'-phosphate oxidase: pdxH.
  Pyridoxamine phosphate => Pyridoxal phosphate. Pyridoxamine phosphate + H2O + Oxygen <=> Pyridoxal phosphate + Ammonia + Hydrogen peroxide (R00277, EC 1.4.3.5). Catalysed by pyridoxamine 5'-phosphate oxidase: pdxH.
  Pyridoxamine <=> Pyridoxal. Pyridoxamine + H2O + Oxygen <=> Pyridoxal + Ammonia + Hydrogen peroxide (R01710, EC 1.4.3.5). Catalysed by pyridoxamine 5'-phosphate oxidase: pdxH.
